Arginine and proline metabolism in Lentibacillus amyloliquefaciens LAM0015
Subsystem of EMBL GEMs Lentibacillus amyloliquefaciens LAM0015, a genome-scale metabolic model of Lentibacillus amyloliquefaciens LAM0015. It holds 27 reactions and 24 genes.
The model file names no subsystems; reactions are grouped by the subsystem or pathway that their identifiers have in BiGG, VMH, KEGG or MetaCyc, so a group may be only a fragment of its pathway.

1. Acetylornithine deacetylase (ACODA), EC 3.5.1.16
   N2-Acetyl-L-ornithine + H2O → Acetate + Ornithine  (cytosol)

2. Ornithine carbamoyltransferase (OCBT), EC 2.1.3.3
   Carbamoyl phosphate + Ornithine ⇌ L-Citrulline + H+ + Phosphate  (cytosol)
   Genes: WP_068440146.1

3. Argininosuccinate synthase (ARGSS), EC 6.3.4.5
   L-Aspartate + ATP + L-Citrulline → AMP + N(omega)-(L-Arginino)succinate + H+ + Diphosphate  (cytosol)
   Genes: WP_068440149.1

4. Argininosuccinate lyase (ARGSL), EC 4.3.2.1
   N(omega)-(L-Arginino)succinate ⇌ L-Arginine + Fumarate  (cytosol)
   Genes: WP_068440152.1

5. L Arginine pyruvate transaminase (ARUH), EC 2.6.1.84
   L-Arginine + Pyruvate ⇌ L-Alanine + 2-Oxoarginine  (cytosol)

6. Oxoarginine decarboxylase (OARGDC), EC 4.1.1.75
   H+ + 2-Oxoarginine → CO2 + 4-Guanidinobutanal  (cytosol)
   Genes: WP_068447138.1

7. 4 Guanidinobutanoate (GDBTALDH), EC 1.2.1.54
   H2O + NAD+ + 4-Guanidinobutanal → 2 H+ + NADH + 4 Guanidinobutanoate  (cytosol)
   Genes: WP_068441377.1

8. 4-Guanidinobutanoate amidinohydrolase (GUDBUTNAH), EC 3.5.3.7
   H2O + 4 Guanidinobutanoate → 4-Aminobutanoate + Urea  (cytosol)

9. 4-aminobutyrate transaminase (ABTA), EC 2.6.1.19
   4-Aminobutanoate + 2-Oxoglutarate → L-Glutamate + Succinic semialdehyde  (cytosol)
   Genes: WP_068447594.1

10. N-acetylglutamate synthase (ACGS), EC 2.3.1.1
   Acetyl-CoA + L-Glutamate → N-Acetyl-L-glutamate + CoA + H+  (cytosol)
   Genes: WP_068444019.1

11. Acetylglutamate kinase (ACGK), EC 2.7.2.8
   N-Acetyl-L-glutamate + ATP → N-Acetyl-L-glutamyl 5-phosphate + ADP  (cytosol)
   Genes: WP_068444018.1

12. N-acetyl-g-glutamyl-phosphate reductase (AGPR), EC 1.2.1.38
   N-Acetyl-L-glutamate 5-semialdehyde + NADP+ + Phosphate ⇌ N-Acetyl-L-glutamyl 5-phosphate + H+ + NADPH  (cytosol)
   Genes: WP_068444023.1

13. Acetylornithine transaminase (ACOTA), EC 2.6.1.11
   N2-Acetyl-L-ornithine + 2-Oxoglutarate ⇌ N-Acetyl-L-glutamate 5-semialdehyde + L-Glutamate  (cytosol)
   Genes: WP_068444015.1

14. Glutamate 5-kinase (GLU5K), EC 2.7.2.11
   ATP + L-Glutamate → ADP + L-Glutamate 5-phosphate  (cytosol)
   Genes: WP_068444273.1

15. Glutamate-5-semialdehyde dehydrogenase (G5SD), EC 1.2.1.41
   L-Glutamate 5-phosphate + H+ + NADPH → L-Glutamate 5-semialdehyde + NADP+ + Phosphate  (cytosol)
   Genes: WP_068444270.1

16. L-glutamate 5-semialdehyde dehydratase (spontaneous) (G5SADs)
   L-Glutamate 5-semialdehyde → 1-Pyrroline-5-carboxylate + H+ + H2O  (cytosol)
   Genes: none (spontaneous)

17. 1-pyrroline-5-carboxylate dehydrogenase (P5CD), EC 1.5.1.12
   1-Pyrroline-5-carboxylate + 2 H2O + NAD+ → L-Glutamate + H+ + NADH  (cytosol)
   Genes: WP_068447573.1

18. Pyrroline-5-carboxylate reductase (P5CR), EC 1.5.1.2
   1-Pyrroline-5-carboxylate + 2 H+ + NADPH → NADP+ + L-Proline  (cytosol)
   Genes: WP_068446367.1

19. Proline dehydrogenase (PROD2), EC 1.5.99.8
   FAD + L-Proline → 1-Pyrroline-5-carboxylate + FADH2 + H+  (cytosol)
   Genes: WP_068447505.1

20. Succinate-semialdehyde dehydrogenase (NAD) (SSALx), EC 1.2.1.24
   H2O + NAD+ + Succinic semialdehyde → 2 H+ + NADH + Succinate  (cytosol)
   Genes: WP_068447188.1 or WP_068447596.1

21. Succinate-semialdehyde dehydrogenase (NADP) (SSALy), EC 1.2.1.79
   H2O + NADP+ + Succinic semialdehyde → 2 H+ + NADPH + Succinate  (cytosol)
   Genes: WP_068447188.1 or WP_068447596.1

22. Ornithine cyclodeaminase (ORNCD), EC 4.3.1.12
   Ornithine → Ammonium + L-Proline  (cytosol)
   Genes: WP_068441883.1

23. Ornithine transaminase (ORNTA), EC 2.6.1.13
   2-Oxoglutarate + Ornithine → L-Glutamate + L-Glutamate 5-semialdehyde  (cytosol)
   Genes: WP_068444697.1

24. Aminopeptidase (pro-gly) (AMPTASEPG)
   H2O + L-Prolinylglycine → Glycine + L-Proline  (cytosol)
   Genes: WP_068442728.1

25. Carbamoyl-phosphate synthase (glutamine-hydrolysing) (CBPS), EC 6.3.5.5
   2 ATP + L-Glutamine + H2O + Bicarbonate → 2 ADP + Carbamoyl phosphate + L-Glutamate + 2 H+ + Phosphate  (cytosol)
   Genes: WP_068440884.1 and WP_068440886.1

26. Putrescine Transaminase (PTRCTA), EC 2.6.1.82
   2-Oxoglutarate + Putrescine → 4-Aminobutanal + L-Glutamate  (cytosol)

27. Aminobutyraldehyde dehydrogenase (ABUTD), EC 1.2.1.3
   4-Aminobutanal + H2O + NAD+ → 4-Aminobutanoate + 2 H+ + NADH  (cytosol)
   Genes: WP_068446345.1 or WP_082684237.1